Clusters of the STRING functional association network
Organism: Streptomyces seoulensis

Mixed, incl. Domain of unknown function DUF397, and Domain of unknown function DUF5753: D0Z67_09000, D0Z67_08995, D0Z67_08990, D0Z67_08985, D0Z67_08980, D0Z67_08975
Crp-type HTH domain, and Major intrinsic protein: D0Z67_15225, D0Z67_18340, D0Z67_25260, D0Z67_15850, D0Z67_24500
Mixed, incl. Bacterial transcriptional activator domain, and F420H(2)-dependent quinone reductase: D0Z67_15230, D0Z67_28585, D0Z67_08115, D0Z67_08110, D0Z67_12155, D0Z67_02240, D0Z67_02235, D0Z67_27115, D0Z67_22515, D0Z67_16980
Bacterial transcriptional activator domain, and Metallopeptidase activity: D0Z67_15230, D0Z67_08115, D0Z67_08110, D0Z67_12155, D0Z67_27115
NlpC/P60 family, and Aminopeptidase activity: D0Z67_07545, D0Z67_07540, D0Z67_07535, D0Z67_07530, D0Z67_07525
Mostly uncharacterized, incl. Peptidase S1A, streptogrisin, and Predicted permease: D0Z67_15510, D0Z67_15505, D0Z67_15500, D0Z67_15205, D0Z67_14560, D0Z67_27790, D0Z67_27865, D0Z67_27975, D0Z67_08880, D0Z67_08855, D0Z67_07920, D0Z67_01105, D0Z67_01100, D0Z67_01095, D0Z67_17745, D0Z67_19675, D0Z67_26240, D0Z67_26245, D0Z67_09890, D0Z67_15705, D0Z67_15710, D0Z67_06885, D0Z67_05630, D0Z67_05635, D0Z67_05670, GCA_000725795_05735, D0Z67_24320, D0Z67_24325, D0Z67_24330, D0Z67_24335, D0Z67_24340, D0Z67_15690, D0Z67_15685, D0Z67_15680, GCA_000725795_05831, GCA_000725795_05832, GCA_000725795_05833
Mostly uncharacterized, incl. Predicted permease, and Protein of unknown function DUF1980: D0Z67_15205, D0Z67_14560, D0Z67_27790, D0Z67_27865, D0Z67_27975, D0Z67_08880, D0Z67_08855, D0Z67_07920, D0Z67_19675, D0Z67_26240, D0Z67_26245, D0Z67_09890, D0Z67_15705, D0Z67_15710, D0Z67_06885, GCA_000725795_05735, D0Z67_24320, D0Z67_24325, D0Z67_24330, D0Z67_24335, D0Z67_24340, D0Z67_15690, D0Z67_15685, D0Z67_15680
Mixed, incl. Domain of unknown function DUF1996, and Peptidase S1A, streptogrisin: D0Z67_15205, D0Z67_27790, D0Z67_27865, D0Z67_27975, D0Z67_08880, D0Z67_07920, D0Z67_26240, D0Z67_26245, GCA_000725795_05735, D0Z67_24320, D0Z67_24325, D0Z67_24330, D0Z67_24335, D0Z67_24340
Domain of unknown function DUF1996, and Peptidase S1A, streptogrisin: D0Z67_15205, D0Z67_27790, D0Z67_27865, D0Z67_27975, D0Z67_07920
Mixed, incl. Lysylphosphatidylglycerol synthase TM region, and Nucleoside biosynthetic process: D0Z67_24320, D0Z67_24325, D0Z67_24330, D0Z67_24335, D0Z67_24340
Predicted permease, and Protein of unknown function DUF1980: D0Z67_15705, D0Z67_15710, D0Z67_15690, D0Z67_15685, D0Z67_15680
Mixed, incl. Putative adhesin, and Peptidase S1A, streptogrisin: D0Z67_15510, D0Z67_15505, D0Z67_15500, D0Z67_01105, D0Z67_01100, D0Z67_01095, D0Z67_17745, D0Z67_05630, D0Z67_05635, D0Z67_05670, GCA_000725795_05833
Peptidase S1A, streptogrisin, and Lysin motif: D0Z67_17745, D0Z67_05630, D0Z67_05635, D0Z67_05670, GCA_000725795_05833
Mostly uncharacterized, incl. VanZ-like, and SpoOM protein: D0Z67_27405, D0Z67_27410, D0Z67_27415, D0Z67_27420, D0Z67_27630, D0Z67_27635, D0Z67_08135, D0Z67_08130, npdG, D0Z67_08120, D0Z67_01550, D0Z67_25485, D0Z67_25480, D0Z67_25475, D0Z67_26920, D0Z67_26925, D0Z67_26930, D0Z67_21545
Mostly uncharacterized, incl. VanZ-like, and SpoOM protein: D0Z67_27630, D0Z67_27635, D0Z67_08135, D0Z67_08130, npdG, D0Z67_08120, D0Z67_01550, D0Z67_25485, D0Z67_25480, D0Z67_25475, D0Z67_21545
Mixed, incl. Cytoplasmic vesicle, and Probable membrane protein MT1774/Rv1733c-like: D0Z67_08135, D0Z67_08130, npdG, D0Z67_08120, D0Z67_01550, D0Z67_21545
Mostly uncharacterized, incl. Nuclease, putative, TT1808, and Putative stress-induced transcription regulator: D0Z67_14840, D0Z67_14320, D0Z67_14315, kptA, D0Z67_14300, D0Z67_14295, D0Z67_14290, D0Z67_14285, D0Z67_14280, D0Z67_09210, D0Z67_09205, D0Z67_09200, D0Z67_04580, D0Z67_04575, D0Z67_04570, D0Z67_11485, D0Z67_11475, D0Z67_17070, D0Z67_18765, D0Z67_19165, D0Z67_19170, D0Z67_19175, D0Z67_19180, D0Z67_19185, D0Z67_19680, sodN, sodX, D0Z67_19695, D0Z67_19700, D0Z67_20895, D0Z67_10390, D0Z67_10395, D0Z67_10400, D0Z67_10405, D0Z67_10410, D0Z67_10415, D0Z67_16180, D0Z67_16860, D0Z67_22210, D0Z67_15645, D0Z67_15640
Mostly uncharacterized, incl. Nuclease, putative, TT1808, and Lamin tail domain: D0Z67_14840, D0Z67_14320, D0Z67_14315, kptA, D0Z67_14300, D0Z67_14295, D0Z67_14290, D0Z67_14285, D0Z67_14280, D0Z67_09210, D0Z67_09205, D0Z67_09200, D0Z67_17070, D0Z67_19165, D0Z67_19170, D0Z67_19175, D0Z67_19180, D0Z67_19185, D0Z67_20895, D0Z67_10390, D0Z67_10395, D0Z67_10400, D0Z67_10405, D0Z67_10410, D0Z67_10415, D0Z67_16180, D0Z67_16860, D0Z67_15645, D0Z67_15640
Mostly uncharacterized, incl. Lamin tail domain, and Oxidized purine nucleobase lesion DNA N-glycosylase activity: D0Z67_14840, D0Z67_14320, D0Z67_14315, kptA, D0Z67_14300, D0Z67_14295, D0Z67_14290, D0Z67_14285, D0Z67_14280, D0Z67_17070, D0Z67_19165, D0Z67_19170, D0Z67_19175, D0Z67_19180, D0Z67_19185, D0Z67_20895, D0Z67_10390, D0Z67_10395, D0Z67_10400, D0Z67_10405, D0Z67_10410, D0Z67_10415, D0Z67_16180
Mostly uncharacterized, incl. Lamin tail domain, and Oxidized purine nucleobase lesion DNA N-glycosylase activity: D0Z67_14840, D0Z67_14320, D0Z67_14315, kptA, D0Z67_14300, D0Z67_14295, D0Z67_14290, D0Z67_14285, D0Z67_14280, D0Z67_17070, D0Z67_19185, D0Z67_20895, D0Z67_10390, D0Z67_10395, D0Z67_10400, D0Z67_10405, D0Z67_10410, D0Z67_10415
Mixed, incl. Lamin tail domain, and Oxidized purine nucleobase lesion DNA N-glycosylase activity: D0Z67_14840, D0Z67_17070, D0Z67_19185, D0Z67_20895, D0Z67_10390, D0Z67_10395, D0Z67_10400, D0Z67_10405, D0Z67_10410, D0Z67_10415
Mixed, incl. AAA domain, and Sugar-phosphatase activity: D0Z67_10390, D0Z67_10395, D0Z67_10400, D0Z67_10405, D0Z67_10410
ABC-2 family transporter protein, and ABC transporter-like, ATP-binding domain: D0Z67_14300, D0Z67_14295, D0Z67_14290, D0Z67_14285, D0Z67_14280
D-isomer specific 2-hydroxyacid dehydrogenase, NAD binding domain, and Ureohydrolase domain superfamily: D0Z67_04190, D0Z67_04100, D0Z67_25200, D0Z67_20655, D0Z67_16435
Mixed, incl. AAA domain, and PRC-barrel-like superfamily: D0Z67_19165, D0Z67_19170, D0Z67_19175, D0Z67_19180, D0Z67_16180
Nuclease, putative, TT1808, and Coproporphyrinogen oxidase activity: D0Z67_09210, D0Z67_09205, D0Z67_09200, D0Z67_16860, D0Z67_15645, D0Z67_15640
Mixed, incl. Putative stress-induced transcription regulator, and Sucrase/ferredoxin-like: D0Z67_04580, D0Z67_04575, D0Z67_04570, D0Z67_11485, D0Z67_11475, D0Z67_18765, D0Z67_19680, sodN, sodX, D0Z67_19695, D0Z67_19700, D0Z67_22210
Mixed, incl. Putative stress-induced transcription regulator, and Sucrase/ferredoxin-like: D0Z67_04580, D0Z67_04575, D0Z67_04570, D0Z67_18765, D0Z67_19695, D0Z67_19700, D0Z67_22210
Mixed, incl. Peptidase S24/S26A/S26B/S26C, and Nickel: D0Z67_11485, D0Z67_11475, D0Z67_19680, sodN, sodX
Mixed, incl. PmbA/TldA metallopeptidase domain 1, and Domain of unknown function DUF5753: D0Z67_06020, D0Z67_06015, D0Z67_06005, D0Z67_06000, GCA_000725795_03943, D0Z67_05980, D0Z67_05975, D0Z67_05970, D0Z67_05965, D0Z67_05960
Mixed, incl. ABC transporter-like, conserved site: GCA_000725795_03943, D0Z67_05980, D0Z67_05975, D0Z67_05970, D0Z67_05965
Mostly uncharacterized, incl. Protein of unknown function DUF6114, and Protein of unknown function DUF6230: GCA_000725795_00143, GCA_000725795_00144, D0Z67_14865, D0Z67_14860, D0Z67_14855, D0Z67_05465, D0Z67_05460, D0Z67_05455, D0Z67_05445, D0Z67_05440, D0Z67_11810, D0Z67_11805, D0Z67_20220, D0Z67_20225, D0Z67_20230, D0Z67_23135, D0Z67_23140, D0Z67_23745, D0Z67_23750, D0Z67_16265, D0Z67_16270, D0Z67_16275
Mixed, incl. Protein of unknown function DUF6114, and Protein of unknown function DUF6230: D0Z67_05465, D0Z67_05460, D0Z67_05455, D0Z67_05445, D0Z67_05440, D0Z67_11810, D0Z67_11805, D0Z67_20220, D0Z67_20225, D0Z67_20230, D0Z67_23135, D0Z67_23140, D0Z67_16265, D0Z67_16270, D0Z67_16275
Mixed, incl. Protein of unknown function DUF6114, and Protein of unknown function DUF6230: D0Z67_11810, D0Z67_11805, D0Z67_20220, D0Z67_20225, D0Z67_20230, D0Z67_23135, D0Z67_23140, D0Z67_16265, D0Z67_16270, D0Z67_16275
Protein of unknown function DUF6114, and Protein of unknown function DUF6230: D0Z67_20220, D0Z67_20225, D0Z67_20230, D0Z67_23135, D0Z67_23140
Mixed, incl. Tetracycline transcriptional regulator, TetR, and HTH-type transcriptional repressor KstR2, C-terminal: D0Z67_05465, D0Z67_05460, D0Z67_05455, D0Z67_05445, D0Z67_05440
Mixed, incl. MrfA-like Zn-binding domain, and Domain of unknown function DUF4365: GCA_000725795_00143, GCA_000725795_00144, D0Z67_14865, D0Z67_14860, D0Z67_14855
Mixed, incl. Protein serine/threonine phosphatase activity, and Anti-sigma factor antagonist activity: D0Z67_15120, D0Z67_14200, D0Z67_14145, D0Z67_13640, D0Z67_27645, D0Z67_27795, D0Z67_27950, D0Z67_28290, D0Z67_28760, D0Z67_13010, D0Z67_12595, D0Z67_12520, D0Z67_12510, D0Z67_12410, D0Z67_12385, D0Z67_11405, D0Z67_11400, D0Z67_11395, D0Z67_02195, D0Z67_01905, D0Z67_01515, D0Z67_00940, D0Z67_00745, D0Z67_18355, D0Z67_18900, D0Z67_18905, D0Z67_20080, D0Z67_26160, D0Z67_25980, D0Z67_25925, D0Z67_25890, D0Z67_25660, D0Z67_25655, D0Z67_25435, D0Z67_25240, D0Z67_25175, D0Z67_22780, D0Z67_20440, D0Z67_20665, D0Z67_03015, D0Z67_03020, D0Z67_03025, D0Z67_03290, D0Z67_05995, D0Z67_26250, D0Z67_26480, D0Z67_26775, D0Z67_26855, D0Z67_26865, D0Z67_09620, D0Z67_10435, D0Z67_23410, D0Z67_16050, D0Z67_21685, D0Z67_21695, D0Z67_00420, D0Z67_00285, D0Z67_21425, D0Z67_24100
Protein serine/threonine phosphatase activity, and Anti-sigma factor antagonist activity: D0Z67_15120, D0Z67_14200, D0Z67_14145, D0Z67_13640, D0Z67_27645, D0Z67_27795, D0Z67_27950, D0Z67_28290, D0Z67_28760, D0Z67_13010, D0Z67_12595, D0Z67_12520, D0Z67_12410, D0Z67_12385, D0Z67_11405, D0Z67_11400, D0Z67_11395, D0Z67_01905, D0Z67_01515, D0Z67_00940, D0Z67_18355, D0Z67_18900, D0Z67_18905, D0Z67_20080, D0Z67_26160, D0Z67_25980, D0Z67_25890, D0Z67_25660, D0Z67_25655, D0Z67_25435, D0Z67_25240, D0Z67_25175, D0Z67_22780, D0Z67_20440, D0Z67_20665, D0Z67_03015, D0Z67_03020, D0Z67_03025, D0Z67_03290, D0Z67_05995, D0Z67_26250, D0Z67_26775, D0Z67_26855, D0Z67_26865, D0Z67_09620, D0Z67_10435, D0Z67_23410, D0Z67_16050, D0Z67_21685, D0Z67_21695, D0Z67_00420, D0Z67_00285, D0Z67_21425, D0Z67_24100
Mixed, incl. PAS domain, and Anti-sigma factor antagonist activity: D0Z67_15120, D0Z67_14200, D0Z67_14145, D0Z67_13640, D0Z67_27645, D0Z67_27795, D0Z67_27950, D0Z67_28290, D0Z67_28760, D0Z67_13010, D0Z67_12595, D0Z67_12520, D0Z67_12410, D0Z67_12385, D0Z67_11400, D0Z67_01905, D0Z67_01515, D0Z67_00940, D0Z67_18355, D0Z67_18900, D0Z67_18905, D0Z67_20080, D0Z67_26160, D0Z67_25980, D0Z67_25655, D0Z67_25435, D0Z67_25240, D0Z67_22780, D0Z67_20440, D0Z67_20665, D0Z67_03015, D0Z67_03020, D0Z67_03025, D0Z67_03290, D0Z67_05995, D0Z67_26250, D0Z67_26775, D0Z67_26855, D0Z67_26865, D0Z67_09620, D0Z67_10435, D0Z67_23410, D0Z67_16050, D0Z67_21685, D0Z67_21695, D0Z67_00420, D0Z67_00285, D0Z67_21425, D0Z67_24100
